MapMan bin: Protein biosynthesis > organelle machinery > plastidial ribosome biogenesis > small ribosomal subunit proteome > component bS18c
Species: Physcomitrium patens
Database: MapMan bin assignment (MapMan store resource 542)
Identifier: 17.6.2.3.18
Parent bin: Protein biosynthesis > organelle machinery > plastidial ribosome biogenesis > small ribosomal subunit proteome

Genes assigned to this bin (1):
- q6yxm4|rr18_phypa
